Astrocytic Glutamate-Glutamine Uptake And Metabolism

Organism: Rattus norvegicus
Source: Reactome R-RNO-210455

Inferred computationally, by protein orthology, from the curated human pathway; names of forms and residue numbers follow that pathway's proteins.

Parent pathway: Neurotransmitter uptake and metabolism In glial cells

Steps in order:

Step 1: glutamate uptake by astrocytes
Equation: L-Glu [extracellular region] -> L-Glu [cytosol]
Catalyst: Astrocytic EAATs [plasma membrane], amino acid transmembrane transporter activity
Where:
  L-Glu = L-glutamate(1-)
  Astrocytic EAATs = any of SLC1A3, SLC1A2
Evidence (PubMed): 14730707
Next: step 2

Step 2: glutamate + NH4+ + ATP => glutamine + ADP + orthophosphate [GLUL]
Equation: ATP + L-Glu + NH4+ -> H+ + L-Gln + ADP + Pi
Compartment: cytosol
Catalyst: GLUL decamer, glutamine synthetase activity (EC 6.3.1.2)
Where:
  L-Gln = L-glutamine zwitterion
  GLUL decamer = complex of 10 GLUL
Evidence (PubMed): 18005987, 16267323
Next: step 3
Leads on, in another pathway, to: glutamine + pyruvate => 2-oxoglutaramate + alanine (in Glutamate and glutamine metabolism)

Step 3: Glutamine transport from astrocytes
Equation: L-Gln [cytosol] -> L-Gln [extracellular region]
Catalyst: Slc38a1 [plasma membrane], L-amino acid transmembrane transporter activity
Evidence (PubMed): 16516348
Leads on, in another pathway, to: glutamine + H2O => glutamate + NH4+ (GLS) (in TP53 Regulates Metabolic Genes)

Participating genes (4): Glul, Slc1a2, Slc1a3, Slc38a1